FMN biosynthesis in Burkholderia pseudomallei K96243

Class: Cofactor biosynthesis. Proteins placed by automatic annotation (unreviewed entries).

Sub-pathway: FMN from riboflavin (ATP route)
Step 1 of 1: riboflavin kinase (EC 2.7.1.26); FAD synthase (EC 2.7.7.2). Genes: BPSL0907 (Q63WI2)
  riboflavin + ATP = FMN + ADP + H(+) [RHEA:14357]
  FMN + ATP + H(+) = FAD + diphosphate [RHEA:17237]
